MapMan bin: Protein translocation > nucleus > nucleocytoplasmic transport > nuclear pore complex (NPC) > outer ring > scaffold nucleoporin (ALADIN)
Species: Eucalyptus grandis
Database: MapMan bin assignment (PLAZA 5.0)
Identifier: 23.5.1.1.1.8
Parent bin: Protein translocation > nucleus > nucleocytoplasmic transport > nuclear pore complex (NPC) > outer ring

Genes assigned to this bin (1):
- LOC104425409 (aladin)
